Fatty acid biosynthesis in Saccharomyces cerevisiae S288C
Subsystem of ecYeastGEM_batch (ecModels, model), a genome-scale metabolic model of Saccharomyces cerevisiae S288C. It holds 110 reactions and 13 genes.

reaction | equation | compartment | EC | gene rule | PMID
r_0108No1: acetyl-Coa carboxylase (No1) | acetyl-CoA [mitochondrion] + ATP [mitochondrion] + bicarbonate [mitochondrion] + 2.354e-05 prot_P32874 [cytoplasm] -> ADP [mitochondrion] + H+ [mitochondrion] + malonyl-CoA [mitochondrion] + phosphate [mitochondrion] | several | - | HFA1 [YMR207C] | -
r_0721No1: malonyl-CoA-ACP transacylase (No1) | malonyl-CoA [mitochondrion] + ACP1 [mitochondrion] + 2.7778e-06 prot_P32463 [cytoplasm] + 2.7778e-06 prot_Q12283 [cytoplasm] -> carboxyacetyl-ACP [mitochondrion] + CoA [mitochondrion] | several | - | ACP1 [YKL192C] and MCT1 [YOR221C] | -
r_2142No1: B-ketoacyl-ACP synthase (acetoacetyl-ACP) (No1) | acetyl-ACP [mitochondrion] + carboxyacetyl-ACP [mitochondrion] + H+ [mitochondrion] + 5.0413e-07 prot_P32463 [cytoplasm] + 5.0413e-07 prot_P39525 [cytoplasm] -> CO2 [mitochondrion] + ACP1 [mitochondrion] + acetoacetyl-ACP [mitochondrion] | several | - | CEM1 [YER061C] and ACP1 [YKL192C] | -
r_2145No1: 3-oxoacyl-ACP reductase (3-hydroxybutanoyl-ACP) (No1) | H+ [mitochondrion] + NADPH [mitochondrion] + acetoacetyl-ACP [mitochondrion] + 2.3641e-06 prot_P35731 [cytoplasm] -> NADP(+) [mitochondrion] + 3-hydroxybutanoyl-ACP [mitochondrion] | several | - | OAR1 [YKL055C] | -
r_2143No1: B-ketoacyl-ACP synthase (3-oxo-hexanoyl-ACP) (No1) | carboxyacetyl-ACP [mitochondrion] + H+ [mitochondrion] + butanoyl-ACP [mitochondrion] + 5.0413e-07 prot_P32463 [cytoplasm] + 5.0413e-07 prot_P39525 [cytoplasm] -> CO2 [mitochondrion] + ACP1 [mitochondrion] + 3-oxo-hexanoyl-ACP [mitochondrion] | several | - | CEM1 [YER061C] and ACP1 [YKL192C] | -
r_2146No1: 3-oxoacyl-ACP reductase (3-hydroxyhexanoyl-ACP) (No1) | H+ [mitochondrion] + NADPH [mitochondrion] + 3-oxo-hexanoyl-ACP [mitochondrion] + 2.3641e-06 prot_P35731 [cytoplasm] -> NADP(+) [mitochondrion] + 3-hydroxyhexanoyl-ACP [mitochondrion] | several | - | OAR1 [YKL055C] | -
r_2144No1: B-ketoacyl-ACP synthase (3-oxo-octanoyl-ACP) (No1) | carboxyacetyl-ACP [mitochondrion] + H+ [mitochondrion] + hexanoyl-ACP [mitochondrion] + 5.0413e-07 prot_P32463 [cytoplasm] + 5.0413e-07 prot_P39525 [cytoplasm] -> CO2 [mitochondrion] + ACP1 [mitochondrion] + 3-oxo-octanoyl-ACP [mitochondrion] | several | - | CEM1 [YER061C] and ACP1 [YKL192C] | -
r_2147No1: 3-oxoacyl-ACP reductase (3-hydroxyoctanoyl-ACP) (No1) | H+ [mitochondrion] + NADPH [mitochondrion] + 3-oxo-octanoyl-ACP [mitochondrion] + 2.3641e-06 prot_P35731 [cytoplasm] -> NADP(+) [mitochondrion] + 3-hydroxyoctanoyl-ACP [mitochondrion] | several | - | OAR1 [YKL055C] | -
r_0721_REVNo1: malonyl-CoA-ACP transacylase (reversible) (No1) | carboxyacetyl-ACP [mitochondrion] + CoA [mitochondrion] + 0.00023148 prot_P32463 [cytoplasm] + 0.00023148 prot_Q12283 [cytoplasm] -> malonyl-CoA [mitochondrion] + ACP1 [mitochondrion] | several | - | ACP1 [YKL192C] and MCT1 [YOR221C] | -
r_0109No1: acetyl-CoA carboxylase, reaction (No1) | acetyl-CoA + ATP + bicarbonate + 6.17284e-10 prot_P48445 + 8.5022e-06 prot_Q00955 -> ADP + H+ + malonyl-CoA + phosphate | cytoplasm | - | BPL1 [YDL141W] and ACC1 [YNR016C] | -
r_2140No1: fatty-acyl-CoA synthase (n-C16:0CoA) (No1) | acetyl-CoA + 21 H+ + 7 malonyl-CoA + 14 NADPH + 0.00017854 prot_P07149 + 0.00017854 prot_P19097 -> 7 CO2 + 7 CoA + 7 H2O + 14 NADP(+) + palmitoyl-CoA | cytoplasm | - | FAS1 [YKL182W] and FAS2 [YPL231W] | -
r_2141No1: fatty-acyl-CoA synthase (n-C18:0CoA) (No1) | acetyl-CoA + 24 H+ + 8 malonyl-CoA + 16 NADPH + 0.000204045 prot_P07149 + 0.000204045 prot_P19097 -> 8 CO2 + 8 CoA + 8 H2O + 16 NADP(+) + stearoyl-CoA | cytoplasm | - | FAS1 [YKL182W] and FAS2 [YPL231W] | -
r_0399No1: fatty-acid--CoA ligase (decanoate) (No1) | ATP [peroxisome] + CoA [peroxisome] + decanoate [peroxisome] + 0.0095785 prot_P39518 [cytoplasm] -> AMP [peroxisome] + decanoyl-CoA [peroxisome] + diphosphate [peroxisome] | several | - | FAA2 [YER015W] | -
r_0399_REVNo1: fatty-acid--CoA ligase (decanoate) (reversible) (No1) | AMP [peroxisome] + decanoyl-CoA [peroxisome] + diphosphate [peroxisome] + 0.00079271 prot_P39518 [cytoplasm] -> ATP [peroxisome] + CoA [peroxisome] + decanoate [peroxisome] | several | - | FAA2 [YER015W] | -
r_0400No1: fatty-acid--CoA ligase (dodecanoate) (No1) | ATP [peroxisome] + CoA [peroxisome] + laurate [peroxisome] + 0.0095785 prot_P39518 [cytoplasm] -> AMP [peroxisome] + diphosphate [peroxisome] + lauroyl-CoA [peroxisome] | several | - | FAA2 [YER015W] | -
r_0400_REVNo1: fatty-acid--CoA ligase (dodecanoate) (reversible) (No1) | AMP [peroxisome] + diphosphate [peroxisome] + lauroyl-CoA [peroxisome] + 0.00079271 prot_P39518 [cytoplasm] -> ATP [peroxisome] + CoA [peroxisome] + laurate [peroxisome] | several | - | FAA2 [YER015W] | -
r_0402No1: fatty-acid--CoA ligase (hexadecanoate) (No1) | ATP [peroxisome] + CoA [peroxisome] + palmitate [peroxisome] + 0.0095785 prot_P39518 [cytoplasm] -> AMP [peroxisome] + diphosphate [peroxisome] + palmitoyl-CoA [peroxisome] | several | - | FAA2 [YER015W] | -
r_0402_REVNo1: fatty-acid--CoA ligase (hexadecanoate) (reversible) (No1) | AMP [peroxisome] + diphosphate [peroxisome] + palmitoyl-CoA [peroxisome] + 0.00079271 prot_P39518 [cytoplasm] -> ATP [peroxisome] + CoA [peroxisome] + palmitate [peroxisome] | several | - | FAA2 [YER015W] | -
r_0410No1: fatty-acid--CoA ligase (octanoate) (No1) | ATP [peroxisome] + CoA [peroxisome] + octanoate [peroxisome] + 0.0095785 prot_P39518 [cytoplasm] -> AMP [peroxisome] + diphosphate [peroxisome] + octanoyl-CoA [peroxisome] | several | - | FAA2 [YER015W] | -
r_0410_REVNo1: fatty-acid--CoA ligase (octanoate) (reversible) (No1) | AMP [peroxisome] + diphosphate [peroxisome] + octanoyl-CoA [peroxisome] + 0.00079271 prot_P39518 [cytoplasm] -> ATP [peroxisome] + CoA [peroxisome] + octanoate [peroxisome] | several | - | FAA2 [YER015W] | -
r_0412No1: fatty-acid--CoA ligase (tetradecanoate) (No1) | ATP [peroxisome] + CoA [peroxisome] + myristate [peroxisome] + 0.0095785 prot_P39518 [cytoplasm] -> AMP [peroxisome] + diphosphate [peroxisome] + myristoyl-CoA [peroxisome] | several | - | FAA2 [YER015W] | -
r_0412_REVNo1: fatty-acid--CoA ligase (tetradecanoate) (reversible) (No1) | AMP [peroxisome] + diphosphate [peroxisome] + myristoyl-CoA [peroxisome] + 0.00079271 prot_P39518 [cytoplasm] -> ATP [peroxisome] + CoA [peroxisome] + myristate [peroxisome] | several | - | FAA2 [YER015W] | -
r_2194No1: fatty-acid--CoA ligase (dodecanoate), ER membrane (No1) | CoA [endoplasmic reticulum membrane] + ATP [endoplasmic reticulum membrane] + laurate [endoplasmic reticulum membrane] + 0.0095785 prot_P30624 [cytoplasm] -> lauroyl-CoA [endoplasmic reticulum membrane] + AMP [endoplasmic reticulum membrane] + diphosphate [endoplasmic reticulum membrane] | several | - | FAA1 [YOR317W] | -
r_2194_REVNo1: fatty-acid--CoA ligase (dodecanoate), ER membrane (reversible) (No1) | lauroyl-CoA [endoplasmic reticulum membrane] + AMP [endoplasmic reticulum membrane] + diphosphate [endoplasmic reticulum membrane] + 0.00079271 prot_P30624 [cytoplasm] -> CoA [endoplasmic reticulum membrane] + ATP [endoplasmic reticulum membrane] + laurate [endoplasmic reticulum membrane] | several | - | FAA1 [YOR317W] | -
arm_r_2195: fatty-acid--CoA ligase (tetradecanoate), ER membrane (arm) | CoA + ATP + myristate -> pmet_r_2195 | endoplasmic reticulum membrane | - | FAA4 [YMR246W] or FAA1 [YOR317W] | -
r_2195No1: fatty-acid--CoA ligase (tetradecanoate), ER membrane (No1) | pmet_r_2195 [endoplasmic reticulum membrane] + 0.0095785 prot_P47912 [cytoplasm] -> myristoyl-CoA [endoplasmic reticulum membrane] + AMP [endoplasmic reticulum membrane] + diphosphate [endoplasmic reticulum membrane] | several | - | FAA4 [YMR246W] | -
arm_r_2195_REV: fatty-acid--CoA ligase (tetradecanoate), ER membrane (reversible) (arm) | myristoyl-CoA + AMP + diphosphate -> pmet_r_2195_REV | endoplasmic reticulum membrane | - | FAA4 [YMR246W] or FAA1 [YOR317W] | -
r_2195_REVNo1: fatty-acid--CoA ligase (tetradecanoate), ER membrane (reversible) (No1) | 0.00079271 prot_P47912 [cytoplasm] + pmet_r_2195_REV [endoplasmic reticulum membrane] -> CoA [endoplasmic reticulum membrane] + ATP [endoplasmic reticulum membrane] + myristate [endoplasmic reticulum membrane] | several | - | FAA4 [YMR246W] | -
r_2195_REVNo2: fatty-acid--CoA ligase (tetradecanoate), ER membrane (reversible) (No2) | 0.00079271 prot_P30624 [cytoplasm] + pmet_r_2195_REV [endoplasmic reticulum membrane] -> CoA [endoplasmic reticulum membrane] + ATP [endoplasmic reticulum membrane] + myristate [endoplasmic reticulum membrane] | several | - | FAA1 [YOR317W] | -
r_2195No2: fatty-acid--CoA ligase (tetradecanoate), ER membrane (No2) | 0.0095785 prot_P30624 [cytoplasm] + pmet_r_2195 [endoplasmic reticulum membrane] -> myristoyl-CoA [endoplasmic reticulum membrane] + AMP [endoplasmic reticulum membrane] + diphosphate [endoplasmic reticulum membrane] | several | - | FAA1 [YOR317W] | -
arm_r_2196: fatty-acid--CoA ligase (hexadecanoate), ER membrane (arm) | CoA + ATP + palmitate -> pmet_r_2196 | endoplasmic reticulum membrane | - | FAA4 [YMR246W] or FAA1 [YOR317W] | -
r_2196No1: fatty-acid--CoA ligase (hexadecanoate), ER membrane (No1) | 0.0095785 prot_P47912 [cytoplasm] + pmet_r_2196 [endoplasmic reticulum membrane] -> palmitoyl-CoA [endoplasmic reticulum membrane] + AMP [endoplasmic reticulum membrane] + diphosphate [endoplasmic reticulum membrane] | several | - | FAA4 [YMR246W] | -
arm_r_2196_REV: fatty-acid--CoA ligase (hexadecanoate), ER membrane (reversible) (arm) | palmitoyl-CoA + AMP + diphosphate -> pmet_r_2196_REV | endoplasmic reticulum membrane | - | FAA4 [YMR246W] or FAA1 [YOR317W] | -
r_2196_REVNo1: fatty-acid--CoA ligase (hexadecanoate), ER membrane (reversible) (No1) | 0.00079271 prot_P47912 [cytoplasm] + pmet_r_2196_REV [endoplasmic reticulum membrane] -> CoA [endoplasmic reticulum membrane] + ATP [endoplasmic reticulum membrane] + palmitate [endoplasmic reticulum membrane] | several | - | FAA4 [YMR246W] | -
r_2196_REVNo2: fatty-acid--CoA ligase (hexadecanoate), ER membrane (reversible) (No2) | 0.00079271 prot_P30624 [cytoplasm] + pmet_r_2196_REV [endoplasmic reticulum membrane] -> CoA [endoplasmic reticulum membrane] + ATP [endoplasmic reticulum membrane] + palmitate [endoplasmic reticulum membrane] | several | - | FAA1 [YOR317W] | -
r_2196No2: fatty-acid--CoA ligase (hexadecanoate), ER membrane (No2) | 0.0095785 prot_P30624 [cytoplasm] + pmet_r_2196 [endoplasmic reticulum membrane] -> palmitoyl-CoA [endoplasmic reticulum membrane] + AMP [endoplasmic reticulum membrane] + diphosphate [endoplasmic reticulum membrane] | several | - | FAA1 [YOR317W] | -
arm_r_2197: fatty-acid--CoA ligase (hexadecenoate), ER membrane (arm) | CoA + ATP + palmitoleate -> pmet_r_2197 | endoplasmic reticulum membrane | - | FAA4 [YMR246W] or FAA1 [YOR317W] | -
r_2197No1: fatty-acid--CoA ligase (hexadecenoate), ER membrane (No1) | 0.0095785 prot_P47912 [cytoplasm] + pmet_r_2197 [endoplasmic reticulum membrane] -> palmitoleoyl-CoA(4-) [endoplasmic reticulum membrane] + AMP [endoplasmic reticulum membrane] + diphosphate [endoplasmic reticulum membrane] | several | - | FAA4 [YMR246W] | -
arm_r_2197_REV: fatty-acid--CoA ligase (hexadecenoate), ER membrane (reversible) (arm) | palmitoleoyl-CoA(4-) + AMP + diphosphate -> pmet_r_2197_REV | endoplasmic reticulum membrane | - | FAA4 [YMR246W] or FAA1 [YOR317W] | -
r_2197_REVNo1: fatty-acid--CoA ligase (hexadecenoate), ER membrane (reversible) (No1) | 0.00079271 prot_P47912 [cytoplasm] + pmet_r_2197_REV [endoplasmic reticulum membrane] -> CoA [endoplasmic reticulum membrane] + ATP [endoplasmic reticulum membrane] + palmitoleate [endoplasmic reticulum membrane] | several | - | FAA4 [YMR246W] | -
r_2197_REVNo2: fatty-acid--CoA ligase (hexadecenoate), ER membrane (reversible) (No2) | 0.00079271 prot_P30624 [cytoplasm] + pmet_r_2197_REV [endoplasmic reticulum membrane] -> CoA [endoplasmic reticulum membrane] + ATP [endoplasmic reticulum membrane] + palmitoleate [endoplasmic reticulum membrane] | several | - | FAA1 [YOR317W] | -
r_2197No2: fatty-acid--CoA ligase (hexadecenoate), ER membrane (No2) | 0.0095785 prot_P30624 [cytoplasm] + pmet_r_2197 [endoplasmic reticulum membrane] -> palmitoleoyl-CoA(4-) [endoplasmic reticulum membrane] + AMP [endoplasmic reticulum membrane] + diphosphate [endoplasmic reticulum membrane] | several | - | FAA1 [YOR317W] | -
arm_r_2198: fatty-acid--CoA ligase (octadecanoate), ER membrane (arm) | CoA + ATP + stearate -> pmet_r_2198 | endoplasmic reticulum membrane | - | FAA4 [YMR246W] or FAA1 [YOR317W] | -
r_2198No1: fatty-acid--CoA ligase (octadecanoate), ER membrane (No1) | 0.0095785 prot_P47912 [cytoplasm] + pmet_r_2198 [endoplasmic reticulum membrane] -> stearoyl-CoA [endoplasmic reticulum membrane] + AMP [endoplasmic reticulum membrane] + diphosphate [endoplasmic reticulum membrane] | several | - | FAA4 [YMR246W] | -
arm_r_2198_REV: fatty-acid--CoA ligase (octadecanoate), ER membrane (reversible) (arm) | stearoyl-CoA + AMP + diphosphate -> pmet_r_2198_REV | endoplasmic reticulum membrane | - | FAA4 [YMR246W] or FAA1 [YOR317W] | -
r_2198_REVNo1: fatty-acid--CoA ligase (octadecanoate), ER membrane (reversible) (No1) | 0.00079271 prot_P47912 [cytoplasm] + pmet_r_2198_REV [endoplasmic reticulum membrane] -> CoA [endoplasmic reticulum membrane] + ATP [endoplasmic reticulum membrane] + stearate [endoplasmic reticulum membrane] | several | - | FAA4 [YMR246W] | -
r_2198_REVNo2: fatty-acid--CoA ligase (octadecanoate), ER membrane (reversible) (No2) | 0.00079271 prot_P30624 [cytoplasm] + pmet_r_2198_REV [endoplasmic reticulum membrane] -> CoA [endoplasmic reticulum membrane] + ATP [endoplasmic reticulum membrane] + stearate [endoplasmic reticulum membrane] | several | - | FAA1 [YOR317W] | -
r_2198No2: fatty-acid--CoA ligase (octadecanoate), ER membrane (No2) | 0.0095785 prot_P30624 [cytoplasm] + pmet_r_2198 [endoplasmic reticulum membrane] -> stearoyl-CoA [endoplasmic reticulum membrane] + AMP [endoplasmic reticulum membrane] + diphosphate [endoplasmic reticulum membrane] | several | - | FAA1 [YOR317W] | -
arm_r_2199: fatty-acid--CoA ligase (octadecenoate), ER membrane (arm) | CoA + ATP + oleate -> pmet_r_2199 | endoplasmic reticulum membrane | - | FAA4 [YMR246W] or FAA1 [YOR317W] | -
r_2199No1: fatty-acid--CoA ligase (octadecenoate), ER membrane (No1) | 0.0095785 prot_P47912 [cytoplasm] + pmet_r_2199 [endoplasmic reticulum membrane] -> oleoyl-CoA [endoplasmic reticulum membrane] + AMP [endoplasmic reticulum membrane] + diphosphate [endoplasmic reticulum membrane] | several | - | FAA4 [YMR246W] | -
arm_r_2199_REV: fatty-acid--CoA ligase (octadecenoate), ER membrane (reversible) (arm) | oleoyl-CoA + AMP + diphosphate -> pmet_r_2199_REV | endoplasmic reticulum membrane | - | FAA4 [YMR246W] or FAA1 [YOR317W] | -
r_2199_REVNo1: fatty-acid--CoA ligase (octadecenoate), ER membrane (reversible) (No1) | 0.00079271 prot_P47912 [cytoplasm] + pmet_r_2199_REV [endoplasmic reticulum membrane] -> CoA [endoplasmic reticulum membrane] + ATP [endoplasmic reticulum membrane] + oleate [endoplasmic reticulum membrane] | several | - | FAA4 [YMR246W] | -
r_2199_REVNo2: fatty-acid--CoA ligase (octadecenoate), ER membrane (reversible) (No2) | 0.00079271 prot_P30624 [cytoplasm] + pmet_r_2199_REV [endoplasmic reticulum membrane] -> CoA [endoplasmic reticulum membrane] + ATP [endoplasmic reticulum membrane] + oleate [endoplasmic reticulum membrane] | several | - | FAA1 [YOR317W] | -
r_2199No2: fatty-acid--CoA ligase (octadecenoate), ER membrane (No2) | 0.0095785 prot_P30624 [cytoplasm] + pmet_r_2199 [endoplasmic reticulum membrane] -> oleoyl-CoA [endoplasmic reticulum membrane] + AMP [endoplasmic reticulum membrane] + diphosphate [endoplasmic reticulum membrane] | several | - | FAA1 [YOR317W] | -
r_2200No1: fatty-acid--CoA ligase (dodecanoate), lipid particle (No1) | CoA [lipid particle] + ATP [lipid particle] + laurate [lipid particle] + 0.0095785 prot_P30624 [cytoplasm] -> diphosphate [lipid particle] + AMP [lipid particle] + lauroyl-CoA [lipid particle] | several | - | FAA1 [YOR317W] | -
r_2200_REVNo1: fatty-acid--CoA ligase (dodecanoate), lipid particle (reversible) (No1) | diphosphate [lipid particle] + AMP [lipid particle] + lauroyl-CoA [lipid particle] + 0.00079271 prot_P30624 [cytoplasm] -> CoA [lipid particle] + ATP [lipid particle] + laurate [lipid particle] | several | - | FAA1 [YOR317W] | -
arm_r_2201: fatty-acid--CoA ligase (tetradecanoate), lipid particle (arm) | CoA + ATP + myristate -> pmet_r_2201 | lipid particle | - | FAA4 [YMR246W] or FAA1 [YOR317W] | -
r_2201No1: fatty-acid--CoA ligase (tetradecanoate), lipid particle (No1) | 0.0095785 prot_P47912 [cytoplasm] + pmet_r_2201 [lipid particle] -> diphosphate [lipid particle] + AMP [lipid particle] + myristoyl-CoA [lipid particle] | several | - | FAA4 [YMR246W] | -
arm_r_2201_REV: fatty-acid--CoA ligase (tetradecanoate), lipid particle (reversible) (arm) | diphosphate + AMP + myristoyl-CoA -> pmet_r_2201_REV | lipid particle | - | FAA4 [YMR246W] or FAA1 [YOR317W] | -
r_2201_REVNo1: fatty-acid--CoA ligase (tetradecanoate), lipid particle (reversible) (No1) | 0.00079271 prot_P47912 [cytoplasm] + pmet_r_2201_REV [lipid particle] -> CoA [lipid particle] + ATP [lipid particle] + myristate [lipid particle] | several | - | FAA4 [YMR246W] | -
r_2201_REVNo2: fatty-acid--CoA ligase (tetradecanoate), lipid particle (reversible) (No2) | 0.00079271 prot_P30624 [cytoplasm] + pmet_r_2201_REV [lipid particle] -> CoA [lipid particle] + ATP [lipid particle] + myristate [lipid particle] | several | - | FAA1 [YOR317W] | -
r_2201No2: fatty-acid--CoA ligase (tetradecanoate), lipid particle (No2) | 0.0095785 prot_P30624 [cytoplasm] + pmet_r_2201 [lipid particle] -> diphosphate [lipid particle] + AMP [lipid particle] + myristoyl-CoA [lipid particle] | several | - | FAA1 [YOR317W] | -
arm_r_2202: fatty-acid--CoA ligase (hexadecanoate), lipid particle (arm) | CoA + ATP + palmitate -> pmet_r_2202 | lipid particle | - | FAA4 [YMR246W] or FAA1 [YOR317W] | -
r_2202No1: fatty-acid--CoA ligase (hexadecanoate), lipid particle (No1) | 0.0095785 prot_P47912 [cytoplasm] + pmet_r_2202 [lipid particle] -> diphosphate [lipid particle] + AMP [lipid particle] + palmitoyl-CoA [lipid particle] | several | - | FAA4 [YMR246W] | -
arm_r_2202_REV: fatty-acid--CoA ligase (hexadecanoate), lipid particle (reversible) (arm) | diphosphate + AMP + palmitoyl-CoA -> pmet_r_2202_REV | lipid particle | - | FAA4 [YMR246W] or FAA1 [YOR317W] | -
r_2202_REVNo1: fatty-acid--CoA ligase (hexadecanoate), lipid particle (reversible) (No1) | 0.00079271 prot_P47912 [cytoplasm] + pmet_r_2202_REV [lipid particle] -> CoA [lipid particle] + ATP [lipid particle] + palmitate [lipid particle] | several | - | FAA4 [YMR246W] | -
r_2202_REVNo2: fatty-acid--CoA ligase (hexadecanoate), lipid particle (reversible) (No2) | 0.00079271 prot_P30624 [cytoplasm] + pmet_r_2202_REV [lipid particle] -> CoA [lipid particle] + ATP [lipid particle] + palmitate [lipid particle] | several | - | FAA1 [YOR317W] | -
r_2202No2: fatty-acid--CoA ligase (hexadecanoate), lipid particle (No2) | 0.0095785 prot_P30624 [cytoplasm] + pmet_r_2202 [lipid particle] -> diphosphate [lipid particle] + AMP [lipid particle] + palmitoyl-CoA [lipid particle] | several | - | FAA1 [YOR317W] | -
arm_r_2203: fatty-acid--CoA ligase (hexadecenoate), lipid particle (arm) | CoA + ATP + palmitoleate -> pmet_r_2203 | lipid particle | - | FAA4 [YMR246W] or FAA1 [YOR317W] | -
r_2203No1: fatty-acid--CoA ligase (hexadecenoate), lipid particle (No1) | 0.0095785 prot_P47912 [cytoplasm] + pmet_r_2203 [lipid particle] -> diphosphate [lipid particle] + AMP [lipid particle] + palmitoleoyl-CoA(4-) [lipid particle] | several | - | FAA4 [YMR246W] | -
arm_r_2203_REV: fatty-acid--CoA ligase (hexadecenoate), lipid particle (reversible) (arm) | diphosphate + AMP + palmitoleoyl-CoA(4-) -> pmet_r_2203_REV | lipid particle | - | FAA4 [YMR246W] or FAA1 [YOR317W] | -
r_2203_REVNo1: fatty-acid--CoA ligase (hexadecenoate), lipid particle (reversible) (No1) | 0.00079271 prot_P47912 [cytoplasm] + pmet_r_2203_REV [lipid particle] -> CoA [lipid particle] + ATP [lipid particle] + palmitoleate [lipid particle] | several | - | FAA4 [YMR246W] | -
r_2203_REVNo2: fatty-acid--CoA ligase (hexadecenoate), lipid particle (reversible) (No2) | 0.00079271 prot_P30624 [cytoplasm] + pmet_r_2203_REV [lipid particle] -> CoA [lipid particle] + ATP [lipid particle] + palmitoleate [lipid particle] | several | - | FAA1 [YOR317W] | -
r_2203No2: fatty-acid--CoA ligase (hexadecenoate), lipid particle (No2) | 0.0095785 prot_P30624 [cytoplasm] + pmet_r_2203 [lipid particle] -> diphosphate [lipid particle] + AMP [lipid particle] + palmitoleoyl-CoA(4-) [lipid particle] | several | - | FAA1 [YOR317W] | -
arm_r_2204: fatty-acid--CoA ligase (octadecanoate), lipid particle (arm) | CoA + ATP + stearate -> pmet_r_2204 | lipid particle | - | FAA4 [YMR246W] or FAA1 [YOR317W] | -
r_2204No1: fatty-acid--CoA ligase (octadecanoate), lipid particle (No1) | 0.0095785 prot_P47912 [cytoplasm] + pmet_r_2204 [lipid particle] -> diphosphate [lipid particle] + AMP [lipid particle] + stearoyl-CoA [lipid particle] | several | - | FAA4 [YMR246W] | -
arm_r_2204_REV: fatty-acid--CoA ligase (octadecanoate), lipid particle (reversible) (arm) | diphosphate + AMP + stearoyl-CoA -> pmet_r_2204_REV | lipid particle | - | FAA4 [YMR246W] or FAA1 [YOR317W] | -
r_2204_REVNo1: fatty-acid--CoA ligase (octadecanoate), lipid particle (reversible) (No1) | 0.00079271 prot_P47912 [cytoplasm] + pmet_r_2204_REV [lipid particle] -> CoA [lipid particle] + ATP [lipid particle] + stearate [lipid particle] | several | - | FAA4 [YMR246W] | -
r_2204_REVNo2: fatty-acid--CoA ligase (octadecanoate), lipid particle (reversible) (No2) | 0.00079271 prot_P30624 [cytoplasm] + pmet_r_2204_REV [lipid particle] -> CoA [lipid particle] + ATP [lipid particle] + stearate [lipid particle] | several | - | FAA1 [YOR317W] | -
r_2204No2: fatty-acid--CoA ligase (octadecanoate), lipid particle (No2) | 0.0095785 prot_P30624 [cytoplasm] + pmet_r_2204 [lipid particle] -> diphosphate [lipid particle] + AMP [lipid particle] + stearoyl-CoA [lipid particle] | several | - | FAA1 [YOR317W] | -
arm_r_2205: fatty-acid--CoA ligase (octadecenoate), lipid particle (arm) | CoA + ATP + oleate -> pmet_r_2205 | lipid particle | - | FAA4 [YMR246W] or FAA1 [YOR317W] | -
r_2205No1: fatty-acid--CoA ligase (octadecenoate), lipid particle (No1) | 0.0095785 prot_P47912 [cytoplasm] + pmet_r_2205 [lipid particle] -> diphosphate [lipid particle] + AMP [lipid particle] + oleoyl-CoA [lipid particle] | several | - | FAA4 [YMR246W] | -
arm_r_2205_REV: fatty-acid--CoA ligase (octadecenoate), lipid particle (reversible) (arm) | diphosphate + AMP + oleoyl-CoA -> pmet_r_2205_REV | lipid particle | - | FAA4 [YMR246W] or FAA1 [YOR317W] | -
r_2205_REVNo1: fatty-acid--CoA ligase (octadecenoate), lipid particle (reversible) (No1) | 0.00079271 prot_P47912 [cytoplasm] + pmet_r_2205_REV [lipid particle] -> CoA [lipid particle] + ATP [lipid particle] + oleate [lipid particle] | several | - | FAA4 [YMR246W] | -
r_2205_REVNo2: fatty-acid--CoA ligase (octadecenoate), lipid particle (reversible) (No2) | 0.00079271 prot_P30624 [cytoplasm] + pmet_r_2205_REV [lipid particle] -> CoA [lipid particle] + ATP [lipid particle] + oleate [lipid particle] | several | - | FAA1 [YOR317W] | -
r_2205No2: fatty-acid--CoA ligase (octadecenoate), lipid particle (No2) | 0.0095785 prot_P30624 [cytoplasm] + pmet_r_2205 [lipid particle] -> diphosphate [lipid particle] + AMP [lipid particle] + oleoyl-CoA [lipid particle] | several | - | FAA1 [YOR317W] | -
r_2206No1: fatty-acid--CoA ligase (hexadecenoate), peroxisome (No1) | ATP [peroxisome] + CoA [peroxisome] + palmitoleate [peroxisome] + 0.0095785 prot_P39518 [cytoplasm] -> AMP [peroxisome] + diphosphate [peroxisome] + palmitoleoyl-CoA(4-) [peroxisome] | several | - | FAA2 [YER015W] | -
r_2206_REVNo1: fatty-acid--CoA ligase (hexadecenoate), peroxisome (reversible) (No1) | AMP [peroxisome] + diphosphate [peroxisome] + palmitoleoyl-CoA(4-) [peroxisome] + 0.00079271 prot_P39518 [cytoplasm] -> ATP [peroxisome] + CoA [peroxisome] + palmitoleate [peroxisome] | several | - | FAA2 [YER015W] | -
r_2207No1: fatty-acid--CoA ligase (octadecanoate), peroxisome (No1) | ATP [peroxisome] + CoA [peroxisome] + stearate [peroxisome] + 0.0095785 prot_P39518 [cytoplasm] -> AMP [peroxisome] + diphosphate [peroxisome] + stearoyl-CoA [peroxisome] | several | - | FAA2 [YER015W] | -
r_2207_REVNo1: fatty-acid--CoA ligase (octadecanoate), peroxisome (reversible) (No1) | AMP [peroxisome] + diphosphate [peroxisome] + stearoyl-CoA [peroxisome] + 0.00079271 prot_P39518 [cytoplasm] -> ATP [peroxisome] + CoA [peroxisome] + stearate [peroxisome] | several | - | FAA2 [YER015W] | -
r_2208No1: fatty-acid--CoA ligase (octadecenoate), peroxisome (No1) | ATP [peroxisome] + CoA [peroxisome] + oleate [peroxisome] + 0.0095785 prot_P39518 [cytoplasm] -> AMP [peroxisome] + diphosphate [peroxisome] + oleoyl-CoA [peroxisome] | several | - | FAA2 [YER015W] | -
r_2208_REVNo1: fatty-acid--CoA ligase (octadecenoate), peroxisome (reversible) (No1) | AMP [peroxisome] + diphosphate [peroxisome] + oleoyl-CoA [peroxisome] + 0.00079271 prot_P39518 [cytoplasm] -> ATP [peroxisome] + CoA [peroxisome] + oleate [peroxisome] | several | - | FAA2 [YER015W] | -
r_2209No1: fatty-acid--CoA ligase (arachidate), cell envelope (No1) | ATP [cell envelope] + CoA [cell envelope] + arachidate [cell envelope] + 0.0095785 prot_P39002 [cytoplasm] -> AMP [cell envelope] + diphosphate [cell envelope] + icosanoyl-CoA [cell envelope] | several | - | FAA3 [YIL009W] | -
r_2209_REVNo1: fatty-acid--CoA ligase (arachidate), cell envelope (reversible) (No1) | AMP [cell envelope] + diphosphate [cell envelope] + icosanoyl-CoA [cell envelope] + 0.00079271 prot_P39002 [cytoplasm] -> ATP [cell envelope] + CoA [cell envelope] + arachidate [cell envelope] | several | - | FAA3 [YIL009W] | -
r_2210No1: fatty-acid--CoA ligase (behenate), cell envelope (No1) | ATP [cell envelope] + CoA [cell envelope] + behenate [cell envelope] + 0.0095785 prot_P39002 [cytoplasm] -> AMP [cell envelope] + diphosphate [cell envelope] + docosanoyl-CoA [cell envelope] | several | - | FAA3 [YIL009W] | -
r_2210_REVNo1: fatty-acid--CoA ligase (behenate), cell envelope (reversible) (No1) | AMP [cell envelope] + diphosphate [cell envelope] + docosanoyl-CoA [cell envelope] + 0.00079271 prot_P39002 [cytoplasm] -> ATP [cell envelope] + CoA [cell envelope] + behenate [cell envelope] | several | - | FAA3 [YIL009W] | -
r_2211No1: fatty-acid--CoA ligase (lignoceric acid), cell envelope (No1) | ATP [cell envelope] + CoA [cell envelope] + lignoceric acid [cell envelope] + 0.0095785 prot_P39002 [cytoplasm] -> AMP [cell envelope] + diphosphate [cell envelope] + tetracosanoyl-CoA [cell envelope] | several | - | FAA3 [YIL009W] | -
r_2211_REVNo1: fatty-acid--CoA ligase (lignoceric acid), cell envelope (reversible) (No1) | AMP [cell envelope] + diphosphate [cell envelope] + tetracosanoyl-CoA [cell envelope] + 0.00079271 prot_P39002 [cytoplasm] -> ATP [cell envelope] + CoA [cell envelope] + lignoceric acid [cell envelope] | several | - | FAA3 [YIL009W] | -
r_2212No1: fatty-acid--CoA ligase (cerotic acid), cell envelope (No1) | ATP [cell envelope] + CoA [cell envelope] + cerotic acid [cell envelope] + 0.0095785 prot_P39002 [cytoplasm] -> AMP [cell envelope] + diphosphate [cell envelope] + hexacosanoyl-CoA [cell envelope] | several | - | FAA3 [YIL009W] | -
r_2212_REVNo1: fatty-acid--CoA ligase (cerotic acid), cell envelope (reversible) (No1) | AMP [cell envelope] + diphosphate [cell envelope] + hexacosanoyl-CoA [cell envelope] + 0.00079271 prot_P39002 [cytoplasm] -> ATP [cell envelope] + CoA [cell envelope] + cerotic acid [cell envelope] | several | - | FAA3 [YIL009W] | -
arm_r_4679: short-chain-fatty-acid-CoA ligase (propionate) (arm) | ATP + CoA + propionate -> pmet_r_4679 | peroxisome | - | FAA1 [YOR317W] or FAA2 [YER015W] or FAA3 [YIL009W] or FAA4 [YMR246W] | -
r_4679No1: short-chain-fatty-acid-CoA ligase (propionate) (No1) | 0.0095785 prot_P30624 [cytoplasm] + pmet_r_4679 [peroxisome] -> AMP [peroxisome] + diphosphate [peroxisome] + propionyl-CoA [peroxisome] | several | - | FAA1 [YOR317W] | -
arm_r_4679_REV: short-chain-fatty-acid-CoA ligase (propionate) (reversible) (arm) | AMP + diphosphate + propionyl-CoA -> pmet_r_4679_REV | peroxisome | - | FAA1 [YOR317W] or FAA2 [YER015W] or FAA3 [YIL009W] or FAA4 [YMR246W] | -
r_4679_REVNo1: short-chain-fatty-acid-CoA ligase (propionate) (reversible) (No1) | 0.00079271 prot_P30624 [cytoplasm] + pmet_r_4679_REV [peroxisome] -> ATP [peroxisome] + CoA [peroxisome] + propionate [peroxisome] | several | - | FAA1 [YOR317W] | -
r_4679_REVNo2: short-chain-fatty-acid-CoA ligase (propionate) (reversible) (No2) | 0.00079271 prot_P39518 [cytoplasm] + pmet_r_4679_REV [peroxisome] -> ATP [peroxisome] + CoA [peroxisome] + propionate [peroxisome] | several | - | FAA2 [YER015W] | -
r_4679_REVNo3: short-chain-fatty-acid-CoA ligase (propionate) (reversible) (No3) | 0.00079271 prot_P39002 [cytoplasm] + pmet_r_4679_REV [peroxisome] -> ATP [peroxisome] + CoA [peroxisome] + propionate [peroxisome] | several | - | FAA3 [YIL009W] | -
r_4679_REVNo4: short-chain-fatty-acid-CoA ligase (propionate) (reversible) (No4) | 0.00079271 prot_P47912 [cytoplasm] + pmet_r_4679_REV [peroxisome] -> ATP [peroxisome] + CoA [peroxisome] + propionate [peroxisome] | several | - | FAA4 [YMR246W] | -
r_4679No2: short-chain-fatty-acid-CoA ligase (propionate) (No2) | 0.0095785 prot_P39518 [cytoplasm] + pmet_r_4679 [peroxisome] -> AMP [peroxisome] + diphosphate [peroxisome] + propionyl-CoA [peroxisome] | several | - | FAA2 [YER015W] | -
r_4679No3: short-chain-fatty-acid-CoA ligase (propionate) (No3) | 0.0095785 prot_P39002 [cytoplasm] + pmet_r_4679 [peroxisome] -> AMP [peroxisome] + diphosphate [peroxisome] + propionyl-CoA [peroxisome] | several | - | FAA3 [YIL009W] | -
r_4679No4: short-chain-fatty-acid-CoA ligase (propionate) (No4) | 0.0095785 prot_P47912 [cytoplasm] + pmet_r_4679 [peroxisome] -> AMP [peroxisome] + diphosphate [peroxisome] + propionyl-CoA [peroxisome] | several | - | FAA4 [YMR246W] | -